Organism: Oxynema aestuarii AP17. Proteins placed by automatic annotation (unreviewed entries).

Sub-pathway: 5-phospho-alpha-D-ribose 1-diphosphate from D-ribose 5-phosphate (route I)
Step 1 of 1: ribose-phosphate diphosphokinase (EC 2.7.6.1). Genes: prs (HCG48_04160, A0A6H1TTW7)
  D-ribose 5-phosphate + ATP = 5-phospho-alpha-D-ribose 1-diphosphate + AMP + H(+) [RHEA:15609]

Pathway: 5-phospho-alpha-D-ribose 1-diphosphate biosynthesis (metabolic intermediate biosynthesis) in Oxynema aestuarii AP17.
